MapMan bin: RNA biosynthesis > DNA-dependent RNA polymerase (Pol) complexes > Pol III catalytic components > subunit 2
Species: Musa acuminata
Database: MapMan bin assignment (PLAZA 5.0)
Identifier: 15.1.3.2
Parent bin: RNA biosynthesis > DNA-dependent RNA polymerase (Pol) complexes > Pol III catalytic components

Genes assigned to this bin (1):
- Ma04_g16730
